Phosphotransferase system (PTS) - Collimonas arenae
KEGG pathway care02060
Organism: Collimonas arenae (Prokaryotes > Bacteria > Betaproteobacteria > Collimonas)
Projected from a reference pathway through KEGG orthologs, so not all of it need apply to this organism.
Class: Environmental Information Processing > Membrane transport

[Interactions and regulation (reference wiring, genes placed by orthology)]
- LT85_4727 [ptsI] activates LT85_4728 [ptsH] by phosphorylation.
- LT85_4728 [ptsH] activates LT85_4729 [manXa] by phosphorylation.
- LT85_4729 [manXa] is linked to D-Mannose 6-phosphate (relation type not given).
- D-Mannose is linked to LT85_4729 [manXa] (relation type not given).
- Nitrogen is linked to LT85_4482 [ptsN]/LT85_0682 [ptsN] (relation type not given).

[Genes]
- LT85_4727: Phosphoenolpyruvate-protein phosphotransferase of PTS system [K08483; EC 2.7.3.9]
- LT85_4728: Phosphocarrier protein [K02784]
- LT85_4729: PTS system protein [K02793; EC 2.7.1.191]
- LT85_4482: PTS system protein [K02806; EC 2.7.1.-]
- LT85_0682: PTS system nitrogen-specific IIA component [K02806; EC 2.7.1.-]
